Coenzyme A biosynthesis in Enterocloster lavalensis

Class: Cofactor biosynthesis. Proteins placed by automatic annotation (unreviewed entries).

Sub-pathway: CoA from (R)-pantothenate
Step 1 of 5: pantothenate kinase (EC 2.7.1.33). Genes: coaX (SAMN05216313_10339, A0A1I0CLB7)
  (R)-pantothenate + ATP = (R)-4'-phosphopantothenate + ADP + H(+) [RHEA:16373]
Step 3 of 5: phosphopantothenoylcysteine decarboxylase (EC 4.1.1.36); phosphopantothenate--cysteine ligase (CTP) (EC 6.3.2.5). Genes: coaBC (SAMN05216313_10340, A0A1I0CM35)
  N-[(R)-4-phosphopantothenoyl]-L-cysteine + H(+) = (R)-4'-phosphopantetheine + CO2 [RHEA:16793]
  (R)-4'-phosphopantothenate + L-cysteine + CTP = N-[(R)-4-phosphopantothenoyl]-L-cysteine + CMP + diphosphate + H(+) [RHEA:19397]
Step 4 of 5: pantetheine-phosphate adenylyltransferase (EC 2.7.7.3). Genes: coaD (SAMN05216313_102149, A0A1I0BV81)
  (R)-4'-phosphopantetheine + ATP + H(+) = 3'-dephospho-CoA + diphosphate [RHEA:19801]
Step 5 of 5: dephospho-CoA kinase (EC 2.7.1.24). Genes: coaE (SAMN05216313_10236, A0A1I0BMM4)
  3'-dephospho-CoA + ATP = ADP + CoA + H(+) [RHEA:18245]
